Pathway: Glycosphingolipid biosynthesis - globo and isoglobo series - Homarus americanus (American lobster)
KEGG pathway hame00603
Organism: Homarus americanus (American lobster) (Eukaryotes > Animals > other Arthropods > Crustaceans)
The steps and any description are KEGG's general ones. This genome's genes are matched to them by orthology.
Class: Metabolism > Glycan biosynthesis and metabolism

Reactions
* Lactosylceramide => Globotriaosylceramide. UDP-D-galactose + Lactosylceramide <=> UDP + Globotriaosylceramide (R05960, EC 2.4.1.228). Catalysed by lactosylceramide 4-alpha-galactosyltransferase: 121855370, 121857490, 121859462, 121859625, 121859627, 121859892, 121866305, 121869219, 121869248, 121872466.
* Globoside => Globotriaosylceramide. H2O + Globoside <=> N-Acetyl-D-galactosamine + Globotriaosylceramide (R05963, EC 3.2.1.52). Catalysed by hexosaminidase: 121856834, 121867980, 121867981, 121868523, 121868524, 121876767, 121876768, 121876769, 121878084.
* Globoside => Galactosylgloboside. UDP-D-galactose + Globoside <=> UDP + Galactosylgloboside (R05964, EC 2.4.1.-). Catalysed by beta-1,3-galactosyltransferase 5: 121854418.
* Galactosylgloboside => Globo-H. GDP-L-fucose + Galactosylgloboside <=> GDP + Globo-H (R05968, EC 2.4.1.69). Catalysed by galactoside 2-L-fucosyltransferase 1/2: 121857928, 121859712, 121865565, 121873191, 121876429, 121878319.
* Forssman antigen => Globoside. H2O + Forssman antigen <=> N-Acetyl-D-galactosamine + Globoside (R05966, EC 3.2.1.49). Catalysed by alpha-N-acetylgalactosaminidase: 121859550, 121870400.
* Globoside => IV4-alpha-Gal-Gb4Cer. UDP-D-galactose + Globoside <=> UDP + IV4-alpha-Gal-Gb4Cer (R11376, EC 2.4.1.228). Catalysed by lactosylceramide 4-alpha-galactosyltransferase: 121855370, 121857490, 121859462, 121859625, 121859627, 121859892, 121866305, 121869219, 121869248, 121872466.
* NORint => NOR2 antigen. UDP-D-galactose + NORint <=> UDP + NOR2 antigen (R11377, EC 2.4.1.228). Catalysed by lactosylceramide 4-alpha-galactosyltransferase: 121855370, 121857490, 121859462, 121859625, 121859627, 121859892, 121866305, 121869219, 121869248, 121872466.
